Sterol biosynthesis in Trifolium medium

Class: Steroid biosynthesis. Proteins placed by automatic annotation (unreviewed entries).

Member: 24-methylenesterol C-methyltransferase (EC 2.1.1.143). Genes: A2U01_0019113 (A0A392NI07)
  24-methylidenelophenol + S-adenosyl-L-methionine = (Z)-24-ethylidenelophenol + S-adenosyl-L-homocysteine + H(+) [RHEA:21044]
